A KEGG organism pathway
Organism: Gasterosteus aculeatus (three-spined stickleback) (Eukaryotes > Animals > Fishes > other Teleostei)
Projected from a reference pathway through KEGG orthologs, so not all of it need apply to this organism.

[Genes]
  hspa8 (120822866): heat shock cognate 71 kDa protein [K03283]
  120823836: heat shock cognate 70 kDa protein-like isoform X1 [K03283]
  120827660: heat shock 70 kDa protein 1 [K03283]
  120827661: heat shock 70 kDa protein 1-like [K03283]
  120827662: heat shock 70 kDa protein 1 [K03283]
  120828282: heat shock 70 kDa protein 1 [K03283]
  hspa1b (120829509): heat shock 70 kDa protein 1B [K03283]
  snw1 (120808158): SNW domain-containing protein 1 [K06063]
  ppie (120833347): peptidyl-prolyl cis-trans isomerase E [K09564; EC 5.2.1.8]
  ppih (120829277): peptidyl-prolyl cis-trans isomerase H isoform X1 [K09567; EC 5.2.1.8]
  prpf19 (120818286): pre-mRNA-processing factor 19 [K10599; EC 2.3.2.27]
  snrpb (120834959): small nuclear ribonucleoprotein B and B' [K11086]
  snrpd1 (120826139): small nuclear ribonucleoprotein D1 [K11087]
  snrpd3l (120831815): small nuclear ribonucleoprotein D3 [K11088]
  snrpa (120826282): U1 small nuclear ribonucleoprotein A [K11091]
  snrpa1 (120834772): U2 small nuclear ribonucleoprotein A' [K11092]
  snrnp70 (120827300): U1 small nuclear ribonucleoprotein 70kDa [K11093]
  snrpb2 (120825343): U2 small nuclear ribonucleoprotein B'' [K11094]
  snrpc (120835712): U1 small nuclear ribonucleoprotein C [K11095]
  snrpd2 (120826192): small nuclear ribonucleoprotein D2 [K11096]
  snrpe (120835522): small nuclear ribonucleoprotein E [K11097]
  snrpf (120818400): small nuclear ribonucleoprotein F [K11098]
  snrpg (120829248): small nuclear ribonucleoprotein G [K11099]
  sart1 (120824958): U4/U6.U5 tri-snRNP-associated protein 1 [K11984]
  smx5 (120823554): U6 snRNA-associated Sm-like protein LSm2 [K12621]
  lsm3 (120835418): U6 snRNA-associated Sm-like protein LSm3 [K12622]
  lsm4 (120823864): U6 snRNA-associated Sm-like protein LSm4 [K12623]
  lsm5 (120811459): U6 snRNA-associated Sm-like protein LSm5 [K12624]
  lsm6 (120825717): U6 snRNA-associated Sm-like protein LSm6 [K12625]
  lsm7 (120823626): U6 snRNA-associated Sm-like protein LSm7 [K12626]
  prpf4 (120831791): U4/U6 small nuclear ribonucleoprotein PRP4 [K12662]
  ppil1 (120835002): peptidyl-prolyl cis-trans isomerase-like 1 [K12733; EC 5.2.1.8]
  hnrnpa1b (120828976): heterogeneous nuclear ribonucleoprotein A1/A3 [K12741]
  hnrnpa3 (120833654): heterogeneous nuclear ribonucleoprotein A1/A3 [K12741]
  ddx46 (120812949): LOW QUALITY PROTEIN: probable ATP-dependent RNA helicase DDX46 [K12811; EC 5.6.2.7]
  dhx16 (120810639): pre-mRNA-splicing factor ATP-dependent RNA helicase DHX16 isoform X1 [K12813; EC 5.6.2.6]
  dhx38 (120831040): pre-mRNA-splicing factor ATP-dependent RNA helicase PRP16 isoform X1 [K12815; EC 5.6.2.6]
  cdc40 (120807911): pre-mRNA-processing factor 17 [K12816]
  prpf18 (120808838): pre-mRNA-splicing factor 18 [K12817]
  120812571: pre-mRNA-splicing factor 18 [K12817]
  120819034: ATP-dependent RNA helicase DHX8 [K12818; EC 5.6.2.6]
  120819035: ATP-dependent RNA helicase DHX8-like [K12818; EC 5.6.2.6]
  slu7 (120818078): pre-mRNA-processing factor SLU7 [K12819]
  dhx15 (120822126): pre-mRNA-splicing factor ATP-dependent RNA helicase DHX15 isoform X1 [K12820; EC 5.6.2.6]
  120825799: pre-mRNA-splicing factor ATP-dependent RNA helicase DHX15 [K12820; EC 5.6.2.6]
  prpf40a (120833690): pre-mRNA-processing factor 40 [K12821]
  rbm25b (120807919): RNA-binding protein 25 [K12822]
  rbm25a (120832955): RNA-binding protein 25 [K12822]
  120825093: probable ATP-dependent RNA helicase DDX5 [K12823; EC 5.6.2.7]
  ddx5 (120827537): probable ATP-dependent RNA helicase DDX5 isoform X1 [K12823; EC 5.6.2.7]
  tcerg1b (120821749): transcription elongation regulator 1 [K12824]
  sf3a1 (120831305): splicing factor 3A subunit 1 [K12825]
  sf3a2 (120815996): splicing factor 3A subunit 2 [K12826]
  sf3a3 (120826309): splicing factor 3A subunit 3 [K12827]
  sf3b1 (120833711): splicing factor 3B subunit 1 [K12828]
  sf3b2 (120821244): splicing factor 3B subunit 2 [K12829]
  sf3b3 (120809178): splicing factor 3B subunit 3 [K12830]
  sf3b4 (120826721): splicing factor 3B subunit 4 [K12831]
  sf3b5 (120820765): splicing factor 3B subunit 5 [K12832]
  sf3b6 (120807967): pre-mRNA branch site protein p14 [K12833]
  phf5a (120819876): PHD finger-like domain-containing protein 5A [K12834]
  ddx42 (120827619): ATP-dependent RNA helicase DDX42 [K12835; EC 5.6.2.7]
  120824298: splicing factor U2AF 35 kDa subunit [K12836]
  u2af1 (120834373): splicing factor U2AF 35 kDa subunit [K12836]
  u2af2a (120811189): splicing factor U2AF 65 kDa subunit [K12837]
  120827863: splicing factor U2AF 65 kDa subunit [K12837]
  120811302: poly(U)-binding-splicing factor PUF60 [K12838]
  puf60a (120815730): poly(U)-binding-splicing factor PUF60 [K12838]
  smndc1 (120820363): survival of motor neuron-related-splicing factor 30 [K12839]
  rbm17 (120817016): splicing factor 45 [K12840]
  120823756: calcium homeostasis endoplasmic reticulum protein [K12841]
  120811387: U2-associated protein SR140 [K12842]
  zgc:163098 (120822632): U2-associated protein SR140 [K12842]
  prpf3 (120810542): U4/U6 small nuclear ribonucleoprotein PRP3 [K12843]
  prpf31 (120811049): U4/U6 small nuclear ribonucleoprotein PRP31 [K12844]
  120818923: NHP2-like protein 1 [K12845]
  snrnp27 (120830778): U4/U6.U5 tri-snRNP-associated protein 3 [K12846]
  usp39 (120830546): U4/U6.U5 tri-snRNP-associated protein 2 [K12847]
  zmat2 (120822211): U4/U6.U5 tri-snRNP component SNU23 [K12848]
  120823611: pre-mRNA-splicing factor 38A [K12849]
  prpf38b (120815622): pre-mRNA-splicing factor 38B [K12850]
  eftud2 (120828031): 116 kDa U5 small nuclear ribonucleoprotein component [K12852]
  snrnp200 (120830238): U5 small nuclear ribonucleoprotein 200 kDa helicase [K12854; EC 5.6.2.6]
  prpf6 (120829528): pre-mRNA-processing factor 6 [K12855]
  prpf8 (120823237): pre-mRNA-processing factor 8 [K12856]
  snrnp40 (120826914): Prp8 binding protein [K12857]
  ddx23 (120829388): probable ATP-dependent RNA helicase DDX23 [K12858; EC 5.6.2.7]
  txnl4a (120826948): U5 snRNP protein, DIM1 family [K12859]
  cdc5l (120820532): pre-mRNA-splicing factor CDC5/CEF1 [K12860]
  bcas2 (120829501): pre-mRNA-splicing factor SPF27 [K12861]
  plrg1 (120825189): pleiotropic regulator 1 [K12862]
  cwc15 (120822316): protein CWC15 [K12863]
  ctnnbl1 (120829454): beta-catenin-like protein 1 [K12864]
  pqbp1 (120828761): polyglutamine-binding protein 1 [K12865]
  120827730: WW domain-binding protein 11 [K12866]
  xab2 (120827171): pre-mRNA-splicing factor SYF1 [K12867]
  syf2 (120833225): pre-mRNA-splicing factor SYF2 [K12868]
  crnkl1 (120808252): crooked neck [K12869]
  isy1 (120834831): pre-mRNA-splicing factor ISY1 [K12870]
  ccdc12 (120810573): coiled-coil domain-containing protein 12 [K12871]
  rbm22 (120817362): pre-mRNA-splicing factor RBM22/SLT11 [K12872]
  bud31 (120827419): bud site selection protein 31 [K12873]
  aqr (120832505): intron-binding protein aquarius [K12874]
  acin1a (120816301): apoptotic chromatin condensation inducer in the nucleus [K12875]
  acin1b (120822554): apoptotic chromatin condensation inducer in the nucleus [K12875]
  rbm8a (120810916): RNA-binding protein 8A [K12876]
  magoh (120823526): protein mago nashi [K12877]
  thoc1 (120816071): THO complex subunit 1 [K12878]
  thoc2 (120821709): THO complex subunit 2 [K12879]
  thoc3 (120818182): THO complex subunit 3 [K12880]
  120825699: THO complex subunit 4 [K12881]
  alyref (120828357): THO complex subunit 4 [K12881]
  120817651: nuclear cap-binding protein subunit 1 [K12882]
  ncbp2 (120824325): nuclear cap-binding protein subunit 2 [K12883]
  120822273: heterogeneous nuclear ribonucleoproteins C1/C2 isoform X1 [K12884]
  rbmx (120816897): heterogeneous nuclear ribonucleoprotein G [K12885]
  hnrnpk (120830710): heterogeneous nuclear ribonucleoprotein K [K12886]
  120831439: heterogeneous nuclear ribonucleoprotein K [K12886]
  hnrnpm (120823945): heterogeneous nuclear ribonucleoprotein M [K12887]
  hnrnpub (120807745): heterogeneous nuclear ribonucleoprotein U [K12888]
  srsf1a (120818202): serine/arginine-rich splicing factor 1 [K12890]
  120821374: serine/arginine-rich splicing factor 1 [K12890]
  srsf2a (120819341): serine/arginine-rich splicing factor 2/8 [K12891]
  srsf2b (120828415): serine/arginine-rich splicing factor 2/8 [K12891]
  srsf3b (120834940): serine/arginine-rich splicing factor 3 [K12892]
  srsf5b (120807719): serine/arginine-rich splicing factor 4/5/6 [K12893]
  srsf4 (120826060): serine/arginine-rich splicing factor 4/5/6 [K12893]
  120829862: serine/arginine-rich splicing factor 4/5/6 [K12893]
  srsf5a (120833027): serine/arginine-rich splicing factor 4/5/6 [K12893]
  srsf7a (120821433): serine/arginine-rich splicing factor 7 [K12896]
  tra2a (120826242): transformer-2 protein homolog alpha [K12897]
  120832776: transformer-2 protein homolog alpha-like isoform X1 [K12897]
  tra2b (120833763): transformer-2 protein homolog beta isoform X1 [K12897]
  srsf10a (120810010): serine\/arginine-rich splicing factor 10 isoform X1 [K12900]
  120826968: serine\/arginine-rich splicing factor 10-like [K12900]
  eif4a3 (120824618): eukaryotic initiation factor 4A-III [K13025; EC 5.6.2.7]
  sf1 (120822183): splicing factor 1 [K13095]
  fus (120827693): RNA-binding protein FUS [K13098]
  taf15 (120830407): RNA-binding protein FUS [K13098]
  gpkow (120828760): G patch domain and KOW motifs-containing protein [K13101]
  bud13 (120822711): pre-mRNA-splicing factor CWC26 [K13106]
  rbmx2 (120823080): RNA-binding motif protein, X-linked 2 [K13107]
  snip1 (120810585): smad nuclear-interacting protein 1 [K13108]
  thoc5 (120830129): THO complex subunit 5 [K13174]
  thoc6 (120828063): THO complex subunit 6 [K13175]
  thoc7 (120834731): THO complex subunit 7 [K13176]
  120813289: U1 spliceosomal RNA [K14276]
  120813301: U2 spliceosomal RNA [K14277]
  120813823: U2 spliceosomal RNA [K14277]
  120814103: U2 spliceosomal RNA [K14277]
  120814546: U2 spliceosomal RNA [K14277]
  120814580: U2 spliceosomal RNA [K14277]
  120830161: U2 spliceosomal RNA [K14277]
  120813732: U5 spliceosomal RNA [K14279]
  120813734: U5 spliceosomal RNA [K14279]
  120813747: U5 spliceosomal RNA [K14279]
  120813808: U5 spliceosomal RNA [K14279]
  120813811: U5 spliceosomal RNA [K14279]
  120814322: U5 spliceosomal RNA [K14279]
  120814416: U5 spliceosomal RNA [K14279]
  120814447: U5 spliceosomal RNA [K14279]
  120814610: U5 spliceosomal RNA [K14279]
  120815222: U5 spliceosomal RNA [K14279]
  120830000: U5 spliceosomal RNA [K14279]
  120819887: U6 spliceosomal RNA [K14280]
  casc3 (120827819): protein CASC3 [K14323]
  srsf9 (120831661): serine/arginine-rich splicing factor 9 [K21123]
  cwc25 (120825696): pre-mRNA-splicing factor CWC25 [K28450]
  yju2 (120833365): splicing factor YJU2 [K28527]

This pathway is Spliceosome - Gasterosteus aculeatus (three-spined stickleback).
KEGG pathway gat03040
Class: Genetic Information Processing > Transcription
